AGORA2 Collinsella aerofaciens ERR2230140: Tyrosine metabolism
Organism: Collinsella aerofaciens ERR2230140
3 reactions and 8 genes.

1. prephenate dehydrogenase, EC 1.3.1.12
   NAD+ + Prephenate -> 3-(4-hydroxyphenyl)pyruvate + CO2 + NADH  (cytosol)
   Genes: ERR2230140.contigs.RAST.CDS.1886
   MetaNetX MNXR4402

2. Tyrosine Transaminase, EC 2.6.1.1, 2.6.1.5, 2.6.1.57, 2.6.1.9
   2-Oxoglutarate + L-tyrosine <-> 3-(4-hydroxyphenyl)pyruvate + L-glutamate  (cytosol)
   Genes: (ERR2230140.contigs.RAST.CDS.1770 or ERR2230140.contigs.RAST.CDS.1132 or ERR2230140.contigs.RAST.CDS.52 or ERR2230140.contigs.RAST.CDS.287 or ERR2230140.contigs.RAST.CDS.1618 or ERR2230140.contigs.RAST.CDS.862) or ERR2230140.contigs.RAST.CDS.862 or (ERR2230140.contigs.RAST.CDS.1103 and unknown gene)
   KEGG R00734; MetaNetX MNXR105000

3. PrephenateNADP+ oxidoreductase(decarboxylating), EC 1.3.1.13
   NADP+ + Prephenate -> 3-(4-hydroxyphenyl)pyruvate + CO2 + NADPH  (cytosol)
   Genes: ERR2230140.contigs.RAST.CDS.1886
   MetaNetX MNXR4403